GMP biosynthesis via salvage pathway in Pediococcus claussenii ATCC BAA-344

Class: Purine metabolism. Proteins placed by automatic annotation (unreviewed entries).

Sub-pathway: GMP from guanine
Step 1 of 1: hypoxanthine phosphoribosyltransferase (EC 2.4.2.8). Genes: hpt (PECL_272, G8PAN6)
  GMP + diphosphate = guanine + 5-phospho-alpha-D-ribose 1-diphosphate [RHEA:25424]
  IMP + diphosphate = hypoxanthine + 5-phospho-alpha-D-ribose 1-diphosphate [RHEA:17973]
